Organism: Zhengella mangrovi. Proteins placed by automatic annotation (unreviewed entries).

Sub-pathway: glutaryl-CoA from L-lysine
Step 6 of 6: dihydrolipoyllysine-residue succinyltransferase (EC 2.3.1.61). Genes: CSC94_00605 (A0A2G1QSW0)
  N(6)-[(R)-dihydrolipoyl]-L-lysyl-[protein] + succinyl-CoA = N(6)-[(R)-S(8)-succinyldihydrolipoyl]-L-lysyl-[protein] + CoA [RHEA:15213]

Pathway: L-lysine degradation via saccharopine pathway (amino-acid degradation) in Zhengella mangrovi.
